Pathway: ErbB signaling pathway - Cyprinus carpio (common carp)
KEGG pathway ccar04012
Organism: Cyprinus carpio (common carp) (Eukaryotes > Animals > Fishes > Cypriniformes)
Derived from the reference map by orthology, which does not show that the pathway is active here.
Class: Environmental Information Processing > Signal transduction

## Interactions and regulation (reference wiring, genes placed by orthology)
Key: -> activation, -| inhibition, => induced expression, =| repressed expression, --- binding, -+- dissociation, ..> indirect effect, -/- lost interaction, ... state change.
egf -> the complex of 109046603 [EGFR] group (109046603 [EGFR], 109050338 [EGFR], 109079006 [EGFR], 109095046 [EGFR]) + 109046603 [EGFR] group; 109046603 [EGFR] group
109046603 [EGFR] group -> plcg1 group (plcg1, plcg2, 109066470 [PLCG1], 109057498 [PLCG2]); stat5b group (stat5b, stat5a, 109071022 [STAT5B], 109090548 [STAT5B]); 109060735 [CRK] group (109060735 [CRK], 109069464 [CRK], 109103249 [CRK], 109103559 [CRK], 109103562 [CRK]); shc2/109108120 [SHC1]/109077279 [SHC3] (phosphorylation)
109046603 [EGFR] group -> src; grb2b group (grb2b, sh3yl1, grb2a, 109049415 [GRB2], 109049422 [GRB2], 109094968 [GRB2], 109096902 [GRB2])
plcg1 group is linked to camk2g1 group (camk2g1, camk2d1, camk2g2, camk2b1, camk2d2, 109053549 [CAMK2], 109058922 [CAMK2], 109061043 [CAMK2], 109062978 [CAMK2], 109064328 [CAMK2], 109079777 [CAMK2], 109080288 [CAMK2], 109100282 [CAMK2], 109100816 [CAMK2]) via D-myo-Inositol 1,4,5-trisphosphate
plcg1 group is linked to prkcaa group (prkcaa, prkcbb, 109053860 [PRKCA], 109078077 [PRKCA], 109089728 [PRKCA], 109052512 [PRKCB], 109074589 [PRKCB], 109093640 [PRKCB], 109063617 [PRKCG], 109081065 [PRKCG]) via Diacylglycerol
src -> ptk2aa/109092806 [PTK2]/109092941 [PTK2] (phosphorylation)
109060735 [CRK] group -> abl1/109059081 [ABL2]/109059082 [ABL2]
shc2/109108120 [SHC1]/109077279 [SHC3] -> grb2b group
grb2b group -> sos1/109078065 [SOS]/109086779 [SOS]
sos1/109078065 [SOS]/109086779 [SOS] -> hrasb group (hrasb, 109047565 [HRAS], 109055369 [HRAS], 109062366 [HRAS], 109070813 [HRAS], 109048105 [KRAS], 109050773 [KRAS], 109059246 [KRAS], zgc:55558, 109084682 [NRAS], 109084683 [NRAS])
hrasb group -> braf group (braf, raf1b, raf1a, araf, 109079739 [BRAF], 109099958 [RAF1], 109092279 [ARAF])
braf group -> map2k1 group (map2k1, map2k2a, 109092233 [MAP2K1], 109046735 [MAP2K2], 109056402 [MAP2K2], 109100030 [MAP2K2]) (phosphorylation)
map2k1 group -> mapk1 group (mapk1, 109057220 [ERK], 109057388 [ERK], 109079273 [ERK], 109084529 [ERK]) (phosphorylation)
mapk1 group -> myca group (myca, 109074831 [MYC], 109091772 [MYC], 109104004 [MYC]); 109095354 [ELK1]/109104836 [ELK1] (phosphorylation)
grb2b group -> gab1
gab1 -> pik3cb group (pik3cb, pik3cd, pik3r3b, pik3r1, pik3r2, zgc:158659, 109050783 [PIK3CA_B_D], 109065668 [PIK3CA_B_D], 109075268 [PIK3CA_B_D], 109098872 [PIK3CA_B_D], 109103345 [PIK3CA_B_D], 109087913 [PIK3R1_2_3], 109090177 [PIK3R1_2_3], 109098472 [PIK3R1_2_3], 109099597 [PIK3R1_2_3])
pik3cb group is linked to akt2 group (akt2, akt3a, akt2l, 109058889 [AKT], 109059197 [AKT], 109064384 [AKT], 109066531 [AKT], 109073518 [AKT], 109087888 [AKT], 109100905 [AKT], 109106773 [AKT], 109107413 [AKT]) via Phosphatidylinositol-3,4,5-trisphosphate
akt2 group -> 109052678 [MTOR]/109094977 [MTOR] (phosphorylation)
akt2 group -| bada; gsk3ba/gsk3bb/109096584 [GSK3B]; cdkn1ba group (cdkn1ba, cdkn1bb, 109067664 [CDKN1B], 109085104 [CDKN1B]) (phosphorylation)
109052678 [MTOR]/109094977 [MTOR] -> rps6kb1a group (rps6kb1a, 109083699 [RPS6KB], 109083881 [RPS6KB], 109112053 [RPS6KB]) (phosphorylation)
109052678 [MTOR]/109094977 [MTOR] -| eif4ebp1/109046055 [EIF4EBP1] (phosphorylation)
109046603 [EGFR] group -> plcg1 group; cbl group (cbl, 109103196 [CBL], 109103546 [CBL], 109069904 [CBLB], 109112058 [CBLB]); stat5b group; 109060735 [CRK] group (phosphorylation)
109046603 [EGFR] group -> src; grb2b group
109046603 [EGFR] group ..> 109059537 [NCK1]
109059537 [NCK1] -> pak1 group (pak1, pak2b, pak5, pak6b, 109098722 [PAK1], 109105131 [PAK2], 109078806 [PAK3], 109103776 [PAK4], 109103781 [PAK4], 109076124 [PAK6], 109082798 [PAK6])
pak1 group ..> map2k4b group (map2k4b, map2k4a, 109069591 [MAP2K4], 109075127 [MAP2K4], 109066208 [MAP2K7], 109066210 [MAP2K7])
map2k4b group -> mapk10 group (mapk10, mapk8a, mapk9, 109078258 [JNK], 109084935 [JNK], 109096556 [JNK], 109099355 [JNK], 109101277 [JNK]) (phosphorylation)
mapk10 group -> june group (june, jun, 109096570 [JUN], 109113363 [JUN]); 109095354 [ELK1]/109104836 [ELK1] (phosphorylation)
tgfa/109091017 [TGFA] -> 109046603 [EGFR] group
hbegfa/hbegfb/109081615 [HBEGF] -> 109046603 [EGFR] group; the complex of 109052551 [ERBB4] group (109052551 [ERBB4], 109055822 [ERBB4], 109064184 [ERBB4], 109090263 [ERBB4], 109096391 [ERBB4]) + 109052551 [ERBB4] group; 109052551 [ERBB4] group
109052551 [ERBB4] group -> shc2/109108120 [SHC1]/109077279 [SHC3] (phosphorylation)
109052551 [ERBB4] group -> grb2b group; pik3cb group
109052551 [ERBB4] group -> stat5b group (phosphorylation)
109066314 [ERBB2]/109102100 [ERBB2] -> shc2/109108120 [SHC1]/109077279 [SHC3] (phosphorylation)
109066314 [ERBB2]/109102100 [ERBB2] -> grb2b group
nrg1 -> the complex of 109046348 [ERBB3] group (109046348 [ERBB3], 109054396 [ERBB3], 109104287 [ERBB3], 109104293 [ERBB3]) + 109046348 [ERBB3] group; 109046348 [ERBB3] group; 109052551 [ERBB4] group
109046348 [ERBB3] group -> pik3cb group
the complex of 109046348 [ERBB3] group + 109066314 [ERBB2]/109102100 [ERBB2] -> shc2/109108120 [SHC1]/109077279 [SHC3] (phosphorylation)
the complex of 109046348 [ERBB3] group + 109066314 [ERBB2]/109102100 [ERBB2] -> grb2b group
the complex of 109052551 [ERBB4] group + 109066314 [ERBB2]/109102100 [ERBB2] -> shc2/109108120 [SHC1]/109077279 [SHC3] (phosphorylation)
the complex of 109052551 [ERBB4] group + 109066314 [ERBB2]/109102100 [ERBB2] -> grb2b group; pik3cb group

## Genes
zgc:158659 (109048493): phosphatidylinositol 4,5-bisphosphate 3-kinase catalytic subunit alpha isoform [K00922; EC 2.7.1.153]
109050783: LOW QUALITY PROTEIN: phosphatidylinositol 4,5-bisphosphate 3-kinase catalytic subunit alpha isoform-like [K00922; EC 2.7.1.153]
109065668: phosphatidylinositol 4,5-bisphosphate 3-kinase catalytic subunit delta isoform-like [K00922; EC 2.7.1.153]
pik3cb (109065794): phosphatidylinositol 4,5-bisphosphate 3-kinase catalytic subunit beta isoform isoform X1 [K00922; EC 2.7.1.153]
109075268: phosphatidylinositol 4,5-bisphosphate 3-kinase catalytic subunit alpha isoform-like [K00922; EC 2.7.1.153]
pik3cd (109085204): phosphatidylinositol 4,5-bisphosphate 3-kinase catalytic subunit delta isoform-like [K00922; EC 2.7.1.153]
109098872: LOW QUALITY PROTEIN: phosphatidylinositol 4,5-bisphosphate 3-kinase catalytic subunit alpha isoform-like [K00922; EC 2.7.1.153]
109103345: phosphatidylinositol 4,5-bisphosphate 3-kinase catalytic subunit beta isoform-like [K00922; EC 2.7.1.153]
109066470: 1-phosphatidylinositol 4,5-bisphosphate phosphodiesterase gamma-1-like isoform X1 [K01116; EC 3.1.4.11]
plcg1 (109071886): 1-phosphatidylinositol 4,5-bisphosphate phosphodiesterase gamma-1-like [K01116; EC 3.1.4.11]
plcg1 (109071906): LOW QUALITY PROTEIN: 1-phosphatidylinositol 4,5-bisphosphate phosphodiesterase gamma-1 [K01116; EC 3.1.4.11]
bada (109071367): Bcl-2-antagonist of cell death [K02158]
pik3r3b (109069037): phosphatidylinositol 3-kinase regulatory subunit gamma isoform X1 [K02649]
pik3r1 (109076137): phosphatidylinositol 3-kinase regulatory subunit alpha-like [K02649]
109087913: LOW QUALITY PROTEIN: phosphatidylinositol 3-kinase regulatory subunit alpha-like [K02649]
109090177: phosphatidylinositol 3-kinase regulatory subunit alpha-like [K02649]
109098472: phosphatidylinositol 3-kinase regulatory subunit gamma [K02649]
pik3r2 (109099098): LOW QUALITY PROTEIN: phosphatidylinositol 3-kinase regulatory subunit beta-like [K02649]
109099597: phosphatidylinositol 3-kinase regulatory subunit gamma-like [K02649]
109053860: protein kinase C alpha type-like isoform X1 [K02677; EC 2.7.11.13]
prkcaa (109071938): protein kinase C, alpha, a [K02677; EC 2.7.11.13]
109078077: protein kinase C alpha type-like isoform X1 [K02677; EC 2.7.11.13]
109089728: protein kinase C alpha type [K02677; EC 2.7.11.13]
109047565: GTPase HRas-like [K02833]
109055369: GTPase HRas [K02833]
109062366: GTPase HRas-like [K02833]
hrasb (109062821): HRas proto-oncogene, GTPase b [K02833]
109070813: GTPase HRas [K02833]
gsk3ba (109054841): glycogen synthase kinase-3 beta isoform X1 [K03083; EC 2.7.11.26]
109096584: LOW QUALITY PROTEIN: glycogen synthase kinase-3 beta-like [K03083; EC 2.7.11.26]
gsk3bb (109106343): glycogen synthase kinase 3 beta, genome duplicate b [K03083; EC 2.7.11.26]
sos1 (109051735): LOW QUALITY PROTEIN: son of sevenless homolog 1 [K03099]
109078065: son of sevenless [K03099]
109086779: son of sevenless [K03099]
egf (109088262): LOW QUALITY PROTEIN: pro-epidermal growth factor [K04357]
109046603: epidermal growth factor receptor-like [K04361; EC 2.7.10.1]
109050338: LOW QUALITY PROTEIN: epidermal growth factor receptor-like [K04361; EC 2.7.10.1]
109079006: LOW QUALITY PROTEIN: epidermal growth factor receptor-like [K04361; EC 2.7.10.1]
109095046: LOW QUALITY PROTEIN: epidermal growth factor receptor-like [K04361; EC 2.7.10.1]
109049415: growth factor receptor-bound protein 2-like [K04364]
109049422: growth factor receptor-bound protein 2-like [K04364]
grb2b (109088127): growth factor receptor-bound protein 2-like [K04364]
109094968: growth factor receptor-bound protein 2-like [K04364]
109096902: growth factor receptor-bound protein 2 [K04364]
sh3yl1 (109106994): uncharacterized protein sh3yl1 [K04364]
grb2a (122144283): growth factor receptor-bound protein 2a [K04364]
braf (109066802): serine/threonine-protein kinase B-raf isoform X1 [K04365; EC 2.7.11.1]
109079739: LOW QUALITY PROTEIN: serine/threonine-protein kinase B-raf-like [K04365; EC 2.7.11.1]
raf1b (109081018): RAF proto-oncogene serine/threonine-protein kinase isoform X1 [K04366; EC 2.7.11.1]
raf1a (109086906): raf-1 proto-oncogene, serine/threonine kinase a isoform X1 [K04366; EC 2.7.11.1]
109099958: RAF proto-oncogene serine/threonine-protein kinase-like [K04366; EC 2.7.11.1]
109092233: dual specificity mitogen-activated protein kinase kinase 1 [K04368; EC 2.7.12.2]
map2k1 (109092234): dual specificity mitogen-activated protein kinase kinase 1 [K04368; EC 2.7.12.2]
map2k2a (109046734): dual specificity mitogen-activated protein kinase kinase 2 [K04369; EC 2.7.12.2]
109046735: dual specificity mitogen-activated protein kinase kinase 2-like [K04369; EC 2.7.12.2]
109056402: dual specificity mitogen-activated protein kinase kinase 2-like isoform X1 [K04369; EC 2.7.12.2]
109100030: dual specificity mitogen-activated protein kinase kinase 2-like [K04369; EC 2.7.12.2]
109057220: mitogen-activated protein kinase 1-like isoform X1 [K04371; EC 2.7.11.24]
109057388: mitogen-activated protein kinase 3-like [K04371; EC 2.7.11.24]
109079273: mitogen-activated protein kinase 1-like [K04371; EC 2.7.11.24]
mapk1 (109082573): mitogen-activated protein kinase 1 [K04371; EC 2.7.11.24]
109084529: mitogen-activated protein kinase 1-like [K04371; EC 2.7.11.24]
109095354: ETS domain-containing protein Elk-1 [K04375]
109104836: ETS domain-containing protein Elk-1 [K04375]
myca (109074830): transcriptional regulator Myc-2 isoform X1 [K04377]
109074831: Myc proto-oncogene protein [K04377]
109091772: Myc proto-oncogene protein [K04377]
109104004: Myc proto-oncogene protein [K04377]
109098722: LOW QUALITY PROTEIN: serine/threonine-protein kinase PAK 1-like [K04409; EC 2.7.11.1]
pak1 (109110512): LOW QUALITY PROTEIN: serine/threonine-protein kinase PAK 1 [K04409; EC 2.7.11.1]
pak2b (109047666): serine/threonine-protein kinase PAK 2b [K04410; EC 2.7.11.1]
109105131: serine/threonine-protein kinase PAK 2-like [K04410; EC 2.7.11.1]
map2k4b (109060014): LOW QUALITY PROTEIN: dual specificity mitogen-activated protein kinase kinase 4b [K04430; EC 2.7.12.2]
109069591: dual specificity mitogen-activated protein kinase kinase 4-like [K04430; EC 2.7.12.2]
109075127: dual specificity mitogen-activated protein kinase kinase 4-like [K04430; EC 2.7.12.2]
map2k4a (109113379): dual specificity mitogen-activated protein kinase kinase 4a isoform X1 [K04430; EC 2.7.12.2]
109066208: dual specificity mitogen-activated protein kinase kinase 7-like isoform X1 [K04431; EC 2.7.12.2]
109066210: dual specificity mitogen-activated protein kinase kinase 7-like [K04431; EC 2.7.12.2]
109060735: C-crk adapter molecule crk [K04438]
109069464: C-crk adapter molecule crk [K04438]
109103249: C-crk adapter molecule crk [K04438]
109103559: C-crk adapter molecule crk [K04438]
109103562: adapter molecule crk-like [K04438]
109078258: mitogen-activated protein kinase 9-like isoform X1 [K04440; EC 2.7.11.24]
mapk10 (109079543): mitogen-activated protein kinase 10 isoform X1 [K04440; EC 2.7.11.24]
109084935: mitogen-activated protein kinase 8A isoform X1 [K04440; EC 2.7.11.24]
mapk8a (109094263): mitogen-activated protein kinase 8B isoform X1 [K04440; EC 2.7.11.24]
109096556: mitogen-activated protein kinase 8-like isoform X1 [K04440; EC 2.7.11.24]
109099355: mitogen-activated protein kinase 8 isoform X1 [K04440; EC 2.7.11.24]
109101277: mitogen-activated protein kinase 10-like [K04440; EC 2.7.11.24]
mapk9 (109110870): mitogen-activated protein kinase 9 isoform X1 [K04440; EC 2.7.11.24]
june (109048201): transcription factor AP-1 [K04448]
109096570: transcription factor AP-1 [K04448]
jun (109113360): transcription factor AP-1 [K04448]
109113363: transcription factor AP-1 [K04448]
109058889: RAC-alpha serine/threonine-protein kinase-like [K04456; EC 2.7.11.1]
109059197: RAC-alpha serine/threonine-protein kinase [K04456; EC 2.7.11.1]
109064384: RAC-gamma serine/threonine-protein kinase-like [K04456; EC 2.7.11.1]
109066531: RAC-gamma serine/threonine-protein kinase-like [K04456; EC 2.7.11.1]
109073518: RAC-beta serine/threonine-protein kinase-like [K04456; EC 2.7.11.1]
akt2 (109085548): RAC-beta serine/threonine-protein kinase [K04456; EC 2.7.11.1]
109087888: LOW QUALITY PROTEIN: RAC-beta serine/threonine-protein kinase-like [K04456; EC 2.7.11.1]
akt3a (109099970): RAC-gamma serine/threonine-protein kinase isoform X1 [K04456; EC 2.7.11.1]
109100905: RAC-gamma serine/threonine-protein kinase-like [K04456; EC 2.7.11.1]
akt2l (109104191): v-akt murine thymoma viral oncogene homolog 2, like [K04456; EC 2.7.11.1]
109106773: RAC-alpha serine/threonine-protein kinase-like [K04456; EC 2.7.11.1]
109107413: RAC-alpha serine/threonine-protein kinase-like [K04456; EC 2.7.11.1]
109053549: calcium/calmodulin-dependent protein kinase type II delta 1 chain-like isoform X1 [K04515; EC 2.7.11.17]
camk2g1 (109055875): calcium/calmodulin-dependent protein kinase (CaM kinase) II gamma 1 isoform X1 [K04515; EC 2.7.11.17]
camk2d1 (109058153): calcium/calmodulin-dependent protein kinase type II delta 1 chain isoform X1 [K04515; EC 2.7.11.17]
109058922: calcium/calmodulin-dependent protein kinase type II subunit beta-like [K04515; EC 2.7.11.17]
109061043: calcium/calmodulin-dependent protein kinase type II subunit alpha [K04515; EC 2.7.11.17]
109062978: calcium/calmodulin-dependent protein kinase type II subunit beta isoform X1 [K04515; EC 2.7.11.17]
109064328: calcium/calmodulin-dependent protein kinase type II subunit beta-like [K04515; EC 2.7.11.17]
109079777: calcium/calmodulin-dependent protein kinase type II subunit gamma-like [K04515; EC 2.7.11.17]
109080288: calcium/calmodulin-dependent protein kinase type II subunit alpha-like [K04515; EC 2.7.11.17]
camk2g2 (109094845): calcium/calmodulin-dependent protein kinase type II subunit gamma isoform X1 [K04515; EC 2.7.11.17]
camk2b1 (109098919): calcium/calmodulin-dependent protein kinase (CaM kinase) II beta 1 isoform X1 [K04515; EC 2.7.11.17]
109100282: calcium/calmodulin-dependent protein kinase type II subunit gamma-like [K04515; EC 2.7.11.17]
109100816: calcium/calmodulin-dependent protein kinase type II delta 2 chain-like [K04515; EC 2.7.11.17]
camk2d2 (109113792): calcium/calmodulin-dependent protein kinase type II delta 2 chain isoform X1 [K04515; EC 2.7.11.17]
rps6kb1a (109082498): ribosomal protein S6 kinase beta-1 [K04688; EC 2.7.11.1]
109083699: ribosomal protein S6 kinase beta-1-like [K04688; EC 2.7.11.1]
109083881: ribosomal protein S6 kinase beta-1-like [K04688; EC 2.7.11.1]
109112053: ribosomal protein S6 kinase beta-1-like [K04688; EC 2.7.11.1]
cbl (109103193): LOW QUALITY PROTEIN: E3 ubiquitin-protein ligase CBL [K04707; EC 2.3.2.27]
109103196: E3 ubiquitin-protein ligase CBL-like [K04707; EC 2.3.2.27]
109103546: E3 ubiquitin-protein ligase CBL-like isoform X1 [K04707; EC 2.3.2.27]
109066314: LOW QUALITY PROTEIN: receptor tyrosine-protein kinase erbB-2-like [K05083; EC 2.7.10.1]
109102100: receptor tyrosine-protein kinase erbB-2-like [K05083; EC 2.7.10.1]
109046348: receptor tyrosine-protein kinase erbB-3-like [K05084; EC 2.7.10.1]
109054396: receptor tyrosine-protein kinase erbB-3-like isoform X1 [K05084; EC 2.7.10.1]
109104287: LOW QUALITY PROTEIN: receptor tyrosine-protein kinase erbB-3-like [K05084; EC 2.7.10.1]
109104293: receptor tyrosine-protein kinase erbB-3-like [K05084; EC 2.7.10.1]
109052551: LOW QUALITY PROTEIN: receptor tyrosine-protein kinase erbB-4-like [K05085; EC 2.7.10.1]
109055822: receptor tyrosine-protein kinase erbB-4-like isoform X1 [K05085; EC 2.7.10.1]
109064184: receptor tyrosine-protein kinase erbB-4-like [K05085; EC 2.7.10.1]
109090263: receptor tyrosine-protein kinase erbB-4-like [K05085; EC 2.7.10.1]
109096391: receptor tyrosine-protein kinase erbB-4-like isoform X1 [K05085; EC 2.7.10.1]
nrg1 (109097493): neuregulin 1 [K05455]
src (109057740): proto-oncogene tyrosine-protein kinase Src-like [K05704; EC 2.7.10.2]
src (109108242): proto-oncogene tyrosine-protein kinase Src isoform X1 [K05704; EC 2.7.10.2]
ptk2aa (109058674): LOW QUALITY PROTEIN: focal adhesion kinase 1-like [K05725; EC 2.7.10.2]
109092806: LOW QUALITY PROTEIN: focal adhesion kinase 1-like [K05725; EC 2.7.10.2]
109092941: LOW QUALITY PROTEIN: focal adhesion kinase 1-like [K05725; EC 2.7.10.2]
109078806: serine/threonine-protein kinase PAK 3-like [K05733; EC 2.7.11.1]
109103776: serine/threonine-protein kinase PAK 4-like [K05734; EC 2.7.11.1]
109103781: serine/threonine-protein kinase PAK 4-like isoform X1 [K05734; EC 2.7.11.1]
pak6b (109054983): serine/threonine-protein kinase PAK 6b [K05735; EC 2.7.11.1]
109076124: serine/threonine-protein kinase PAK 6-like isoform X1 [K05735; EC 2.7.11.1]
109082798: serine/threonine-protein kinase PAK 6 [K05735; EC 2.7.11.1]
pak5 (109076449): serine/threonine-protein kinase PAK 5-like isoform X1 [K05736; EC 2.7.11.1]
pak5 (109113709): serine/threonine-protein kinase PAK 7 isoform X1 [K05736; EC 2.7.11.1]
plcg2 (109047939): 1-phosphatidylinositol 4,5-bisphosphate phosphodiesterase gamma-2-like [K05859; EC 3.1.4.11]
109057498: LOW QUALITY PROTEIN: 1-phosphatidylinositol 4,5-bisphosphate phosphodiesterase gamma-2-like [K05859; EC 3.1.4.11]
109108120: SHC-transforming protein 1-like isoform X1 [K06279]
abl1 (109048738): tyrosine-protein kinase ABL1 isoform X1 [K06619; EC 2.7.10.2]
abl1 (109057589): tyrosine-protein kinase ABL1-like [K06619; EC 2.7.10.2]
cdkn1ba (109051418): cyclin-dependent kinase inhibitor 1B [K06624]
109067664: cyclin-dependent kinase inhibitor 1B [K06624]
cdkn1bb (109085097): cyclin-dependent kinase inhibitor 1B [K06624]
109085104: cyclin-dependent kinase inhibitor 1B [K06624]
109052678: serine/threonine-protein kinase mTOR [K07203; EC 2.7.11.1]
109094977: LOW QUALITY PROTEIN: serine\/threonine-protein kinase mTOR [K07203; EC 2.7.11.1]
109046055: eukaryotic translation initiation factor 4E binding protein 1 [K07205]
eif4ebp1 (109060159): eukaryotic translation initiation factor 4E binding protein 1 [K07205]
109059537: cytoplasmic protein NCK1-like [K07365]
109048105: GTPase HRas-like [K07827]
109050773: GTPase KRas-like [K07827]
109059246: GTPase KRas isoform X2 [K07827]
zgc:55558 (109069553): GTPase HRas-like isoform X1 [K07827]
109084682: GTPase NRas-like [K07828]
109084683: GTPase NRas [K07828]
hbegfa (109056904): heparin-binding EGF-like growth factor [K08523]
109081615: heparin-binding EGF-like growth factor [K08523]
hbegfb (109106178): heparin-binding EGF-like growth factor [K08523]
tgfa (109076240): protransforming growth factor alpha isoform X1 [K08774]
109091017: transforming growth factor, alpha [K08774]
araf (109065600): serine/threonine-protein kinase A-Raf [K08845; EC 2.7.11.1]
109092279: serine/threonine-protein kinase A-Raf-like [K08845; EC 2.7.11.1]
109059081: Abelson tyrosine-protein kinase 2-like isoform X1 [K08887; EC 2.7.10.2]
109059082: LOW QUALITY PROTEIN: Abelson tyrosine-protein kinase 2-like [K08887; EC 2.7.10.2]
gab1 (109066923): GRB2-associated-binding protein 1-like isoform X1 [K09593]
gab1 (109095528): GRB2-associated-binding protein 1 isoform X1 [K09593]
stat5b (109049936): signal transducer and activator of transcription 5B [K11224]
stat5a (109059663): signal transducer and activator of transcription 5B [K11224]
109071022: signal transducer and activator of transcription 5B [K11224]
109090548: signal transducer and activator of transcription 5B [K11224]
shc2 (109096032): SHC-transforming protein 2 [K17447]
109077279: SHC-transforming protein 3-like [K17448]
109052512: protein kinase C beta type [K19662; EC 2.7.11.13]
prkcbb (109055395): protein kinase C beta type isoform X1 [K19662; EC 2.7.11.13]
109074589: protein kinase C beta type-like isoform X1 [K19662; EC 2.7.11.13]
109093640: protein kinase C beta type-like [K19662; EC 2.7.11.13]
109063617: protein kinase C gamma type-like [K19663; EC 2.7.11.13]
109081065: protein kinase C alpha type-like [K19663; EC 2.7.11.13]
109069904: E3 ubiquitin-protein ligase CBL-B-like isoform X1 [K22517; EC 2.3.2.27]
109112058: E3 ubiquitin-protein ligase CBL-B-like isoform X1 [K22517; EC 2.3.2.27]
